Phenylalanine degradation III

Organism: Humulus lupulus var. lupulus
Source: Plant Reactome R-HLP-1119267; GO: L-phenylalanine catabolic process (GO:0006559)

Inferred computationally, by protein orthology, from the curated rice pathway; names of forms and residue numbers follow that pathway's proteins.

Part of: Amino acid catabolism

Steps, following the curated links (steps without a link are placed after those that make their inputs):

Reaction 1: Conversion of L-Phe into phenylpyruvate utilizing 2-oxo-glutarate
L-Phe + 2OG → L-Glu + phenylpyruvate
Location: cytosol
Where:
  L-Phe = L-phenylalanine zwitterion
  2OG = 2-oxoglutarate(2-)
  L-Glu = L-glutamate(1-)
  phenylpyruvate = keto-phenylpyruvic acid

Reaction 2: Conversion of cytosolic phenylpyruvate into phenylacetaldehyde
phenylpyruvate → CO2 + Phenylacetaldehyde
Location: cytosol
Enzyme or catalyst: Homologues of PDC2, phenylpyruvate decarboxylase activity (EC 4.1.1.43)
Where:
  Homologues of PDC2 = any of HUMLU_pri_000198F.g67.t1, HUMLU_pri_000080F.g17.t1
Follows, from another pathway: aromatic amino acid transferase (in Phenylalanine biosynthesis I)
Followed by: step 3

Reaction 3: Conversion of cytosolic phenylacetaldehyde into phenylethanol
Phenylacetaldehyde + NADH → NAD+ + 2-phenylethanol
Location: cytosol
Enzyme or catalyst: Homologues of ADH, alcohol dehydrogenase (NAD+) activity (EC 1.1.1.1)
Where:
  Homologues of ADH = any of HUMLU_pri_003520F.g10.t1, HUMLU_pri_001221F.g54.t3, HUMLU_pri_003572F.g14.t1

Genes (5): HUMLU_pri_000080F.g17.t1, HUMLU_pri_000198F.g67.t1, HUMLU_pri_001221F.g54.t3, HUMLU_pri_003520F.g10.t1, HUMLU_pri_003572F.g14.t1